Leukotriene B4 biosynthesis in Anopheles culicifacies

Class: Lipid metabolism. Proteins placed by automatic annotation (unreviewed entries).

Member: leukotriene-A4 hydrolase (EC 3.3.2.6). Genes: ACUA028378 (A0A182MX25)
  leukotriene A4 + H2O = leukotriene B4 [RHEA:22324]
